Pathway: Taurine and hypotaurine metabolism - Thiomonas intermedia
KEGG pathway tin00430
Organism: Thiomonas intermedia (Prokaryotes > Bacteria > Betaproteobacteria > Thiomonas)
The steps and any description are KEGG's general ones. This genome's genes are matched to them by orthology.
Class: Metabolism > Metabolism of other amino acids

Phosphate acetyltransferase-acetate kinase pathway, acetyl-CoA => acetate (module M00579, complete in this genome):
1) Acetyl-CoA <=> Acetyl phosphate. Acetyl-CoA + Orthophosphate <=> CoA + Acetyl phosphate (R00230, EC 2.3.1.8). Catalysed by phosphate acetyltransferase: Tint_1147.
2) Acetyl phosphate <=> Acetate. ATP + Acetate <=> ADP + Acetyl phosphate (R00315, EC 2.7.2.1). Catalysed by acetate kinase: Tint_1146.

Modules complete in this genome:
* Phosphate acetyltransferase-acetate kinase pathway, acetyl-CoA => acetate (M00579)
